Organism: Micromonospora orduensis. Proteins placed by automatic annotation (unreviewed entries).

Member: glucuronate isomerase (EC 5.3.1.12). Genes: uxaC (FHG89_06160, A0A5C4QXG3)
  D-glucuronate = D-fructuronate [RHEA:13049]

Pathway: pentose and glucuronate interconversion (carbohydrate metabolism) in Micromonospora orduensis.
